Organism: Punica granatum
Source: MapMan bin assignment (PLAZA 5.0)

Genes assigned to this bin (1):
- PGR119G1281

MapMan bin: Multi-process regulation > circadian clock system > evening element regulation > Evening Complex (EC) > component LUX
Identifier: 27.1.6.3.1
Parent bin: Multi-process regulation > circadian clock system > evening element regulation > Evening Complex (EC)
